# SUGT1
Organism: Homo sapiens

Predicted complexes listed under this subunit:
LRRC39, SUGT1 [hu.MAP2]
LRRC20, SUGT1 [hu.MAP3]
TBXA2R, LRRC10, SUGT1 [hu.MAP3]
FBXL14, TTC9C, FBH1, SUGT1 [hu.MAP3]
ALDH1L2, LRRC39, SUGT1, LRRC42 [hu.MAP2]
KLHL18, ALDH1L2, LRRC39, SUGT1, LRRC42 [hu.MAP2]